# Glycine, serine and threonine metabolism - Shigella boydii CDC 3083-94 (serotype 18)
KEGG pathway sbc00260
Organism: Shigella boydii CDC 3083-94 (serotype 18) (Prokaryotes > Bacteria > Enterobacteria > Shigella)
Genes are placed on KEGG's reference pathway by orthology. The organism may not use every step.
Class: Metabolism > Amino acid metabolism

Serine is derived from 3-phospho-D-glycerate, an intermediate of glycolysis, and glycine is derived from serine. Threonine is an essential amino acid, which animals cannot synthesize. In bacteria and plants, threonine is derived from aspartate.

Threonine biosynthesis, aspartate => homoserine => threonine (module M00018, complete in this genome):
1. L-Aspartate => 4-Phospho-L-aspartate. ATP + L-Aspartate <=> ADP + 4-Phospho-L-aspartate (R00480, EC 2.7.2.4). Catalysed by aspartate kinase: lysC (SbBS512_E4529); bifunctional aspartokinase / homoserine dehydrogenase 1: thrA (SbBS512_E0002); bifunctional aspartokinase / homoserine dehydrogenase 2: metL (SbBS512_E4426).
2. 4-Phospho-L-aspartate => L-Aspartate 4-semialdehyde. L-Aspartate 4-semialdehyde + Orthophosphate + NADP+ <=> 4-Phospho-L-aspartate + NADPH + H+ (R02291, EC 1.2.1.11). Catalysed by aspartate-semialdehyde dehydrogenase: asd (SbBS512_E3891).
3. L-Aspartate 4-semialdehyde <=> L-Homoserine. L-Homoserine + NAD+ <=> L-Aspartate 4-semialdehyde + NADH + H+ (R01773, EC 1.1.1.3). Catalysed by bifunctional aspartokinase / homoserine dehydrogenase 1: thrA; bifunctional aspartokinase / homoserine dehydrogenase 2: metL. Alternatively: L-Homoserine + NADP+ <=> L-Aspartate 4-semialdehyde + NADPH + H+ (R01775, EC 1.1.1.3). Catalysed by bifunctional aspartokinase / homoserine dehydrogenase 1: thrA; bifunctional aspartokinase / homoserine dehydrogenase 2: metL.
4. L-Homoserine => O-Phospho-L-homoserine. ATP + L-Homoserine <=> ADP + O-Phospho-L-homoserine (R01771, EC 2.7.1.39). Catalysed by homoserine kinase: thrB (SbBS512_E0003).
5. O-Phospho-L-homoserine => L-Threonine. O-Phospho-L-homoserine + H2O <=> L-Threonine + Orthophosphate (R01466, EC 4.2.3.1). Catalysed by threonine synthase: thrC (SbBS512_E0004).

Serine biosynthesis, glycerate-3P => serine (module M00020, complete in this genome):
1. 3-Phospho-D-glycerate <=> 3-Phosphonooxypyruvate. 3-Phospho-D-glycerate + NAD+ <=> 3-Phosphonooxypyruvate + NADH + H+ (R01513, EC 1.1.1.95). Catalysed by D-3-phosphoglycerate dehydrogenase / 2-oxoglutarate reductase: SbBS512_E3053, serA (SbBS512_E3333).
2. 3-Phosphonooxypyruvate <=> O-Phospho-L-serine. O-Phospho-L-serine + 2-Oxoglutarate <=> 3-Phosphonooxypyruvate + L-Glutamate (R04173, EC 2.6.1.52). Catalysed by phosphoserine aminotransferase: serC (SbBS512_E2421).
3. O-Phospho-L-serine => L-Serine. O-Phospho-L-serine + H2O <=> L-Serine + Orthophosphate (R00582, EC 3.1.3.3). Catalysed by phosphoserine phosphatase: serB (SbBS512_E4935).

Glycine cleavage system (module M00621, complete in this genome):
1. Glycine + Lipoylprotein <=> [Protein]-S8-aminomethyldihydrolipoyllysine + CO2 (R03425, EC 1.4.4.2). Catalysed by glycine cleavage system P protein (glycine dehydrogenase): gcvP (SbBS512_E3324).
2. [Protein]-S8-aminomethyldihydrolipoyllysine + Tetrahydrofolate <=> Dihydrolipoylprotein + 5,10-Methylenetetrahydrofolate + Ammonia (R04125, EC 2.1.2.10). Catalysed by glycine cleavage system T protein (aminomethyltransferase): gcvT (SbBS512_E3326).
3. Dihydrolipoylprotein => Lipoylprotein. Dihydrolipoylprotein + NAD+ <=> Lipoylprotein + NADH + H+ (R03815, EC 1.8.1.4). Catalysed by dihydrolipoyl dehydrogenase: lpdA (SbBS512_E0109).
4. From the substrate of step 2: Glycine + Tetrahydrofolate => Ammonia + 5,10-Methylenetetrahydrofolate. Glycine + Tetrahydrofolate + NAD+ <=> 5,10-Methylenetetrahydrofolate + Ammonia + CO2 + NADH + H+ (R01221, EC 1.4.1.27). Catalysed by glycine cleavage system P protein (glycine dehydrogenase): gcvP; dihydrolipoyl dehydrogenase: lpdA; glycine cleavage system T protein (aminomethyltransferase): gcvT; glycine cleavage system H protein: gcvH (SbBS512_E3325).

Further reactions:
Glycine <=> L-Serine. 5,10-Methylenetetrahydrofolate + Glycine + H2O <=> Tetrahydrofolate + L-Serine (R00945, EC 2.1.2.1). Catalysed by glycine hydroxymethyltransferase: glyA (SbBS512_E2916).
L-Serine => Pyruvate. L-Serine <=> Pyruvate + Ammonia (R00220, EC 4.3.1.17, 4.3.1.19). Catalysed by L-serine dehydratase: tdcG (SbBS512_E3245), sdaB (SbBS512_E3075), sdaA (SbBS512_E2075); threonine dehydratase: tdcB (SbBS512_E3240), ilvA (SbBS512_E4147).
L-Threonine <=> Glycine. L-Threonine <=> Glycine + Acetaldehyde (R00751, EC 4.1.2.48). Catalysed by threonine aldolase: ltaE (SbBS512_E2461).
Glycine <=> L-2-Amino-3-oxobutanoic acid. Acetyl-CoA + Glycine <=> CoA + L-2-Amino-3-oxobutanoic acid (R00371, EC 2.3.1.29). Catalysed by glycine C-acetyltransferase: kbl (SbBS512_E4045).
Glycine <=> L-Allothreonine. L-Allothreonine <=> Glycine + Acetaldehyde (R06171, EC 4.1.2.48). Catalysed by threonine aldolase: ltaE.
L-Allothreonine => L-2-Amino-3-oxobutanoic acid. L-Allothreonine + NADP+ <=> L-2-Amino-3-oxobutanoic acid + NADPH + H+ (R10851, EC 1.1.1.381). Catalysed by 3-hydroxy acid dehydrogenase / malonic semialdehyde reductase: SbBS512_E1701.
L-Threonine => 2-Oxobutanoate. L-Threonine <=> 2-Oxobutanoate + Ammonia (R00996, EC 4.3.1.19). Catalysed by threonine dehydratase: tdcB, ilvA.
L-Threonine => L-2-Amino-3-oxobutanoic acid. L-Threonine + NAD+ <=> L-2-Amino-3-oxobutanoic acid + NADH + H+ (R01465, EC 1.1.1.103). Catalysed by threonine 3-dehydrogenase: tdh (SbBS512_E4044).
L-Serine <=> D-Serine (R00589, EC 5.1.1.10). Catalysed by amino-acid racemase: SbBS512_E3023.
D-Serine <=> Pyruvate. D-Serine <=> Pyruvate + Ammonia (R00221, EC 4.3.1.18). Catalysed by D-serine dehydratase: dsdA (SbBS512_E2735).
L-Serine => Phosphatidylserine. CDP-diacylglycerol + L-Serine <=> CMP + Phosphatidylserine (R01800, EC 2.7.8.8). Catalysed by CDP-diacylglycerol---serine O-phosphatidyltransferase: pssA (SbBS512_E2951).
L-Serine => L-Tryptophan. L-Serine + Indoleglycerol phosphate <=> L-Tryptophan + D-Glyceraldehyde 3-phosphate + H2O (R02722, EC 4.2.1.20). Catalysed by tryptophan synthase alpha chain: trpA (SbBS512_E1485); tryptophan synthase beta chain: trpB (SbBS512_E1486).
D-Glycerate <=> Hydroxypyruvate. D-Glycerate + NAD+ <=> Hydroxypyruvate + NADH + H+ (R01388, EC 1.1.1.81). Catalysed by glyoxylate/hydroxypyruvate/2-ketogluconate reductase: tkrA (SbBS512_E3973); glyoxylate/hydroxypyruvate reductase: SbBS512_E2296.
D-Glycerate <=> Hydroxypyruvate. D-Glycerate + NADP+ <=> Hydroxypyruvate + NADPH + H+ (R01392, EC 1.1.1.79, 1.1.1.81). Catalysed by glyoxylate/hydroxypyruvate/2-ketogluconate reductase: tkrA; glyoxylate/hydroxypyruvate reductase: SbBS512_E2296.
D-Glycerate => 2-Phospho-D-glycerate. D-Glycerate + ATP <=> 2-Phospho-D-glycerate + ADP (R08572, EC 2.7.1.165). Catalysed by glycerate 2-kinase: garK (SbBS512_E3234).
2-Phospho-D-glycerate <=> 3-Phospho-D-glycerate (R01518, EC 5.4.2.11, 5.4.2.12). Catalysed by 2,3-bisphosphoglycerate-dependent phosphoglycerate mutase: gpmA (SbBS512_E0676); 2,3-bisphosphoglycerate-independent phosphoglycerate mutase: gpmI (SbBS512_E4040); 2,3-bisphosphoglycerate-dependent phosphoglycerate mutase: SbBS512_E4944.

Modules complete in this genome:
Serine biosynthesis, glycerate-3P => serine (M00020)
Threonine biosynthesis, aspartate => homoserine => threonine (M00018)
Glycine cleavage system (M00621)
